Phenylalanine metabolism - Cobetia marina
KEGG pathway cmai00360
Organism: Cobetia marina (Prokaryotes > Bacteria > other Gammaproteobacteria > Cobetia)
Genes are placed on KEGG's reference pathway by orthology. The organism may not use every step.
Class: Metabolism > Amino acid metabolism

[Reactions]
Phenylpyruvate <=> L-Phenylalanine. L-Phenylalanine + 2-Oxoglutarate <=> Phenylpyruvate + L-Glutamate (R00694, EC 2.6.1.1, 2.6.1.9). Catalysed by aspartate aminotransferase: BFX80_10990; aspartate aminotransferase: BFX80_04995; histidinol-phosphate aminotransferase: BFX80_07610, BFX80_16275, BFX80_16820.
D-Phenylalanine => Phenylpyruvate. D-Phenylalanine + H2O + Quinone <=> Phenylpyruvate + Ammonia + Hydroquinone (R01374, EC 1.4.5.1). Catalysed by D-amino-acid dehydrogenase: BFX80_04980, BFX80_13920.
Phenylpyruvate => 2-Hydroxyphenylacetate. Phenylpyruvate + Oxygen <=> 2-Hydroxyphenylacetate + CO2 (R01372, EC 1.13.11.27). Catalysed by 4-hydroxyphenylpyruvate dioxygenase: BFX80_05060.
2-Phenylacetamide => Phenylacetic acid. 2-Phenylacetamide + H2O <=> Phenylacetic acid + Ammonia (R02540, EC 3.5.1.4). Catalysed by amidase: BFX80_09535.
L-Phenylalanine => L-Tyrosine. Tetrahydrobiopterin + L-Phenylalanine + Oxygen <=> Dihydrobiopterin + L-Tyrosine + H2O (R01795, EC 1.14.16.1). Catalysed by phenylalanine-4-hydroxylase: BFX80_05005.
